Chorismate biosynthesis in Bordetella genomosp. 8

Class: Metabolic intermediate biosynthesis. Proteins placed by automatic annotation (unreviewed entries).

Sub-pathway: chorismate from D-erythrose 4-phosphate and phosphoenolpyruvate
Step 1 of 7: 3-deoxy-7-phosphoheptulonate synthase (EC 2.5.1.54). Genes: CAL12_17775 (A0A1W6YNB4), CAL12_18995 (A0A1W6YP48)
  D-erythrose 4-phosphate + phosphoenolpyruvate + H2O = 7-phospho-2-dehydro-3-deoxy-D-arabino-heptonate + phosphate [RHEA:14717]
Step 2 of 7: 3-dehydroquinate synthase (EC 4.2.3.4). Genes: aroB (CAL12_27420, A0A1W6YSU8)
  7-phospho-2-dehydro-3-deoxy-D-arabino-heptonate = 3-dehydroquinate + phosphate [RHEA:21968]
Step 3 of 7: 3-dehydroquinate dehydratase (EC 4.2.1.10). Genes: aroQ (CAL12_14435, A0A1W6YLN5), aroQ (CAL12_24875, A0A1W6YRK5)
  3-dehydroquinate = 3-dehydroshikimate + H2O [RHEA:21096]
Step 4 of 7: shikimate dehydrogenase (NADP(+)) (EC 1.1.1.25). Genes: aroE (CAL12_24930, A0A1W6YRL9)
  shikimate + NADP(+) = 3-dehydroshikimate + NADPH + H(+) [RHEA:17737]
Step 5 of 7: shikimate kinase (EC 2.7.1.71). Genes: aroK (CAL12_05280, A0A1W6YH06), aroK (CAL12_27425, A0A1W6YSY0)
  shikimate + ATP = 3-phosphoshikimate + ADP + H(+) [RHEA:13121]
Step 6 of 7: 3-phosphoshikimate 1-carboxyvinyltransferase (EC 2.5.1.19). Genes: aroA (CAL12_18925, A0A1W6YNK0)
  3-phosphoshikimate + phosphoenolpyruvate = 5-O-(1-carboxyvinyl)-3-phosphoshikimate + phosphate [RHEA:21256]
Step 7 of 7: chorismate synthase (EC 4.2.3.5). Genes: aroC (CAL12_09655, A0A1W6YJ47)
  5-O-(1-carboxyvinyl)-3-phosphoshikimate = chorismate + phosphate [RHEA:21020]
